# Oxidative phosphorylation - Pectobacterium versatile
KEGG pathway pvz00190
Organism: Pectobacterium versatile (Prokaryotes > Bacteria > Enterobacteria > Pectobacterium)
Derived from the reference map by orthology, which does not show that the pathway is active here.
Class: Metabolism > Energy metabolism

Reactions
  Succinate + Quinone => Fumarate + Hydroquinone. Quinone + Succinate <=> Hydroquinone + Fumarate (R02164, EC 1.3.5.1). Catalysed by succinate dehydrogenase flavoprotein subunit: sdhA (OA04_14360); succinate dehydrogenase iron-sulfur subunit: sdhB (OA04_14370); succinate dehydrogenase cytochrome b subunit: sdhC (OA04_14340); succinate dehydrogenase membrane anchor subunit: sdhD (OA04_14350); succinate dehydrogenase flavoprotein subunit: frdA (OA04_40130); succinate dehydrogenase iron-sulfur subunit: frdB (OA04_40140); succinate dehydrogenase subunit C: frdC (OA04_40150); succinate dehydrogenase subunit D: frdD (OA04_40160).
  Ubiquinone + NADH + H+ => Ubiquinol + NAD+. Ubiquinone + NADH + H+ + 4 H+ <=> Ubiquinol + NAD+ + 4 H+ (R11945, EC 7.1.1.2). Catalysed by NADH-quinone oxidoreductase subunit A: nuoA (OA04_30220); NADH-quinone oxidoreductase subunit B: nuoB (OA04_30210); NADH-quinone oxidoreductase subunit E: nuoE (OA04_30190); NADH-quinone oxidoreductase subunit F: nuoF (OA04_30180); NADH-quinone oxidoreductase subunit G: nuoG (OA04_30170); NADH-quinone oxidoreductase subunit H: nuoH (OA04_30160); NADH-quinone oxidoreductase subunit I: nuoI (OA04_30150); NADH-quinone oxidoreductase subunit J: nuoJ (OA04_30140); NADH-quinone oxidoreductase subunit K: nuoK (OA04_30130); NADH-quinone oxidoreductase subunit L: nuoL (OA04_30120); NADH-quinone oxidoreductase subunit M: nuoM (OA04_30110); NADH-quinone oxidoreductase subunit N: nuoN (OA04_30100); NADH-quinone oxidoreductase subunit C/D: nuoC (OA04_30200).

Other genes on the map
  cydX (OA04_14450): cytochrome d (bd-I) ubiquinol oxidase subunit X [K00424; EC 7.1.1.7]
  cydX2 (OA04_29900): cyd operon protein YbgT [K00424; EC 7.1.1.7]
  cydA1 (OA04_14430): cytochrome D ubiquinol oxidase subunit I [K00425; EC 7.1.1.7]
  cydA2 (OA04_29880): cytochrome d ubiquinol oxidase subunit I [K00425; EC 7.1.1.7]
  cydB1 (OA04_14440): cytochrome D ubiquinol oxidase subunit II [K00426; EC 7.1.1.7]
  cydB2 (OA04_29890): cytochrome D ubiquinol oxidase subunit II [K00426; EC 7.1.1.7]
  ppk (OA04_31600): polyphosphate kinase [K00937; EC 2.7.4.1]
  ppa (OA04_36820): inorganic pyrophosphatase [K01507; EC 3.6.1.1]
  atpB (OA04_45750): F-type H+-transporting ATPase subunit a [K02108]
  atpF (OA04_45730): F-type H+-transporting ATPase subunit b [K02109]
  atpE (OA04_45740): F-type H+-transporting ATPase subunit c [K02110]
  atpA (OA04_45710): ATP synthase F0F1 subunit alpha [K02111; EC 7.1.2.2, 7.2.2.1]
  atpD (OA04_45690): ATP synthase F0F1 subunit beta [K02112; EC 7.1.2.2, 7.2.2.1]
  atpH (OA04_45720): F-type H+-transporting ATPase subunit delta [K02113]
  atpC (OA04_45680): F-type H+-transporting ATPase subunit epsilon [K02114]
  atpG (OA04_45700): F-type H+-transporting ATPase subunit gamma [K02115]
  cyoE (OA04_11860): protoheme IX farnesyltransferase [K02257; EC 2.5.1.141]
  cyoA (OA04_11900): cytochrome o ubiquinol oxidase subunit II [K02297; EC 7.1.1.3]
  cyoB (OA04_11890): cytochrome O ubiquinol oxidase subunit I [K02298; EC 7.1.1.3]
  cyoC (OA04_11880): cytochrome o ubiquinol oxidase subunit III [K02299]
  cyoD (OA04_11870): cytochrome o ubiquinol oxidase subunit IV [K02300]
  ndh (OA04_17580): NADH dehydrogenase [K03885; EC 1.6.5.9]

Modules complete in this genome
  Fumarate reductase, prokaryotes (M00150)
  Cytochrome bd ubiquinol oxidase (M00153)
  NADH:quinone oxidoreductase, prokaryotes (M00144)
  Succinate dehydrogenase, prokaryotes (M00149)
  Cytochrome o ubiquinol oxidase (M00417)
  F-type ATPase, prokaryotes and chloroplasts (M00157)
